Protein biosynthesis > ribosome biogenesis > small ribosomal subunit (SSU) > SSU processome > pre-40S ribosomal subunit nuclear assembly > UtpB module > assembly factor (PWP2/UTP1)
Trifolium pratense, MapMan bin assignment (PLAZA 5.0)

Identifier: 17.1.3.2.1.3.5
Parent bin: Protein biosynthesis > ribosome biogenesis > small ribosomal subunit (SSU) > SSU processome > pre-40S ribosomal subunit nuclear assembly > UtpB module

Genes assigned to this bin (1):
- TPR.G37778
